A KEGG organism pathway
Organism: Candidatus Endoriftia persephonae (Prokaryotes > Bacteria > other Gammaproteobacteria > Endoriftia)
Derived from the reference map by orthology, which does not show that the pathway is active here.
Only part of this genome's gene assignments is listed here.

Reaction sequence 1
1) Pyruvate => (S)-2-Acetolactate. (S)-2-Acetolactate + CO2 <=> 2 Pyruvate (R00226, EC 2.2.1.6). Catalysed by acetolactate synthase I/II/III large subunit: L0Y14_03415, L0Y14_03430; acetolactate synthase I/III small subunit: ilvN (L0Y14_03420).
2) (S)-2-Acetolactate <=> 3-Hydroxy-3-methyl-2-oxobutanoic acid (R05071, EC 1.1.1.86). Catalysed by ketol-acid reductoisomerase: ilvC (L0Y14_03425).
3) 3-Hydroxy-3-methyl-2-oxobutanoic acid <=> (R)-2,3-Dihydroxy-3-methylbutanoate. (R)-2,3-Dihydroxy-3-methylbutanoate + NADP+ <=> 3-Hydroxy-3-methyl-2-oxobutanoic acid + NADPH + H+ (R04440, EC 1.1.1.86). Catalysed by ketol-acid reductoisomerase: ilvC.
  Alternative to steps 2-3: (S)-2-Acetolactate => (R)-2,3-Dihydroxy-3-methylbutanoate. (R)-2,3-Dihydroxy-3-methylbutanoate + NADP+ <=> (S)-2-Acetolactate + NADPH + H+ (R04439, EC 1.1.1.86). Catalysed by ketol-acid reductoisomerase: ilvC.
4) (R)-2,3-Dihydroxy-3-methylbutanoate => 3-Methyl-2-oxobutanoic acid. (R)-2,3-Dihydroxy-3-methylbutanoate <=> 3-Methyl-2-oxobutanoic acid + H2O (R04441, EC 4.2.1.9). Catalysed by dihydroxy-acid dehydratase: ilvD (L0Y14_14265).
5) 3-Methyl-2-oxobutanoic acid => L-Valine. L-Valine + 2-Oxoglutarate <=> 3-Methyl-2-oxobutanoic acid + L-Glutamate (R01214, EC 2.6.1.42). Catalysed by branched-chain amino acid aminotransferase: L0Y14_01540.
6) New starting compound: 2-Oxobutanoate => (S)-2-Aceto-2-hydroxybutanoate. Pyruvate + 2-Oxobutanoate <=> (S)-2-Aceto-2-hydroxybutanoate + CO2 (R08648, EC 2.2.1.6). Catalysed by acetolactate synthase I/II/III large subunit: L0Y14_03415, L0Y14_03430; acetolactate synthase I/III small subunit: ilvN.
7) (S)-2-Aceto-2-hydroxybutanoate <=> (R)-3-Hydroxy-3-methyl-2-oxopentanoate (R05069, EC 1.1.1.86). Catalysed by ketol-acid reductoisomerase: ilvC.
8) (R)-3-Hydroxy-3-methyl-2-oxopentanoate <=> (R)-2,3-Dihydroxy-3-methylpentanoate. (R)-2,3-Dihydroxy-3-methylpentanoate + NADP+ <=> (R)-3-Hydroxy-3-methyl-2-oxopentanoate + NADPH + H+ (R05068, EC 1.1.1.86). Catalysed by ketol-acid reductoisomerase: ilvC.
9) (R)-2,3-Dihydroxy-3-methylpentanoate => (S)-3-Methyl-2-oxopentanoic acid. (R)-2,3-Dihydroxy-3-methylpentanoate <=> (S)-3-Methyl-2-oxopentanoic acid + H2O (R05070, EC 4.2.1.9). Catalysed by dihydroxy-acid dehydratase: ilvD.
10) (S)-3-Methyl-2-oxopentanoic acid => L-Isoleucine. L-Isoleucine + 2-Oxoglutarate <=> (S)-3-Methyl-2-oxopentanoic acid + L-Glutamate (R02199, EC 2.6.1.42). Catalysed by branched-chain amino acid aminotransferase: L0Y14_01540.

Reaction sequence 2
1) 3-Methyl-2-oxobutanoic acid + Acetyl-CoA => alpha-Isopropylmalate. alpha-Isopropylmalate + CoA <=> Acetyl-CoA + 3-Methyl-2-oxobutanoic acid + H2O (R01213, EC 2.3.3.13). Catalysed by 2-isopropylmalate synthase: L0Y14_13705.
2) alpha-Isopropylmalate <=> (2R,3S)-3-Isopropylmalate. alpha-Isopropylmalate <=> 2-Isopropylmaleate + H2O (R03968, EC 4.2.1.33). Catalysed by 3-isopropylmalate/(R)-2-methylmalate dehydratase large subunit: leuC (L0Y14_10400); 3-isopropylmalate/(R)-2-methylmalate dehydratase small subunit: leuD (L0Y14_10395). Then: (2R,3S)-3-Isopropylmalate <=> 2-Isopropylmaleate + H2O (R04001, EC 4.2.1.33). Catalysed by 3-isopropylmalate/(R)-2-methylmalate dehydratase large subunit: leuC; 3-isopropylmalate/(R)-2-methylmalate dehydratase small subunit: leuD.
3) (2R,3S)-3-Isopropylmalate => 4-Methyl-2-oxopentanoate. (2R,3S)-3-Isopropylmalate + NAD+ <=> (2S)-2-Isopropyl-3-oxosuccinate + NADH + H+ (R04426, EC 1.1.1.85). Catalysed by 3-isopropylmalate dehydrogenase: leuB (L0Y14_10390). Then: 4-Methyl-2-oxopentanoate + CO2 <=> (2S)-2-Isopropyl-3-oxosuccinate (R01652). Non-enzymatic.

Reaction sequence 3 (genes listed for only part of it)
1) Pyruvate => (R)-2-Methylmalate. Reaction R07399.
2) (R)-2-Methylmalate => 2-Methylmaleate. (R)-2-Methylmalate <=> 2-Methylmaleate + H2O (R03896, EC 4.2.1.35). Catalysed by 3-isopropylmalate/(R)-2-methylmalate dehydratase large subunit: leuC; 3-isopropylmalate/(R)-2-methylmalate dehydratase small subunit: leuD.
3) 2-Methylmaleate => D-erythro-3-Methylmalate. 2-Methylmaleate + H2O <=> D-erythro-3-Methylmalate (R03898, EC 4.2.1.35). Catalysed by 3-isopropylmalate/(R)-2-methylmalate dehydratase large subunit: leuC; 3-isopropylmalate/(R)-2-methylmalate dehydratase small subunit: leuD.
4) D-erythro-3-Methylmalate => 2-Oxobutanoate. 2-Oxobutanoate + CO2 + NADH + H+ <=> D-erythro-3-Methylmalate + NAD+ (R00994, EC 1.1.1.85). Catalysed by 3-isopropylmalate dehydrogenase: leuB.

Further reactions
  L-Threonine => 2-Oxobutanoate. L-Threonine <=> 2-Oxobutanoate + Ammonia (R00996, EC 4.3.1.19). Catalysed by threonine dehydratase: ilvA (L0Y14_15440).
  L-Leucine <=> 4-Methyl-2-oxopentanoate. L-Leucine + 2-Oxoglutarate <=> 4-Methyl-2-oxopentanoate + L-Glutamate (R01090, EC 2.6.1.42). Catalysed by branched-chain amino acid aminotransferase: L0Y14_01540.

The pathway described above: Valine, leucine and isoleucine biosynthesis - Candidatus Endoriftia persephonae
KEGG pathway eps00290
Class: Metabolism > Amino acid metabolism

Modules complete in this genome
  Valine/isoleucine biosynthesis, pyruvate => valine / 2-oxobutanoate => isoleucine (M00019)
  Isoleucine biosynthesis, threonine => 2-oxobutanoate => isoleucine (M00570)
  Leucine biosynthesis, 2-oxoisovalerate => 2-oxoisocaproate (M00432)
